Organism: Brevundimonas subvibrioides ATCC 15264. Proteins placed by automatic annotation (unreviewed entries).

Sub-pathway: UDP-alpha-D-glucuronate from UDP-alpha-D-glucose
Step 1 of 1: UDP-glucose 6-dehydrogenase (EC 1.1.1.22). Genes: Bresu_2964 (D9QNN5)
  UDP-alpha-D-glucose + 2 NAD(+) + H2O = UDP-alpha-D-glucuronate + 2 NADH + 3 H(+) [RHEA:23596]

Pathway: UDP-alpha-D-glucuronate biosynthesis (nucleotide-sugar biosynthesis) in Brevundimonas subvibrioides ATCC 15264.
